# KN539171.1_FG007 targets

Organism: Oryza longistaminata
Source: PlantRegMap
Method: promoter motif matches that lie in conserved elements or pass the FunTFBS conservation filter

Targets with a functional binding site (FunTFBS) (51):
KN539288.1_FG013, KN541375.1_FG005, KN539723.1_FG007, KN540539.1_FG002, KN539310.1_FG004, KN539740.1_FG002, KN538764.1_FG010, KN540737.1_FG002, KN538826.1_FG023, KN538895.1_FG029, KN539136.1_FG014, KN539009.1_FG012, KN541835.1_FG001, KN539315.1_FG005, KN539984.1_FG006, KN540399.1_FG007, KN538826.1_FG056, KN539969.1_FG005, KN538682.1_FG027, KN539429.1_FG009, KN538753.1_FG009, KN538862.1_FG033, KN539025.1_FG008, KN538764.1_FG001, KN539229.1_FG009,
KN539288.1_FG014, KN538686.1_FG052, KN538924.1_FG017, KN539480.1_FG014, KN538704.1_FG004, KN538810.1_FG011, KN539445.1_FG001, KN538739.1_FG045, KN539631.1_FG010, KN538759.1_FG002, KN538692.1_FG112, KN540550.1_FG002, KN539742.1_FG007, KN538750.1_FG003, KN539508.1_FG012, KN538902.1_FG027, KN539922.1_FG004, KN538878.1_FG033, KN538945.1_FG011, KN540242.1_FG001, KN539914.1_FG003, KN538733.1_FG009, KN539205.1_FG010, KN540152.1_FG001, KN539076.1_FG011,
KN538703.1_FG051

Targets with a motif in a conserved element (165):
KN538681.1_FG104, KN538682.1_FG097, KN538683.1_FG065, KN538684.1_FG018, KN538684.1_FG194, KN538685.1_FG041, KN538685.1_FG052, KN538687.1_FG095, KN538687.1_FG104, KN538688.1_FG059, KN538695.1_FG057, KN538696.1_FG116, KN538702.1_FG111, KN538703.1_FG005, KN538704.1_FG038, KN538705.1_FG009, KN538705.1_FG060, KN538707.1_FG031, KN538708.1_FG009, KN538711.1_FG056, KN538717.1_FG049, KN538718.1_FG012, KN538723.1_FG065, KN538724.1_FG003, KN538728.1_FG031,
KN538736.1_FG063, KN538737.1_FG007, KN538741.1_FG044, KN538743.1_FG015, KN538743.1_FG017, KN538744.1_FG004, KN538748.1_FG011, KN538750.1_FG053, KN538751.1_FG051, KN538752.1_FG010, KN538753.1_FG002, KN538757.1_FG008, KN538758.1_FG020, KN538764.1_FG009, KN538765.1_FG019, KN538781.1_FG012, KN538803.1_FG011, KN538804.1_FG029, KN538805.1_FG013, KN538808.1_FG010, KN538828.1_FG034, KN538830.1_FG007, KN538837.1_FG036, KN538847.1_FG004, KN538850.1_FG009,
KN538850.1_FG034, KN538868.1_FG011, KN538876.1_FG012, KN538883.1_FG004, KN538883.1_FG006, KN538885.1_FG049, KN538900.1_FG009, KN538903.1_FG014, KN538909.1_FG004, KN538910.1_FG007, KN538914.1_FG016, KN538922.1_FG001, KN538940.1_FG001, KN538986.1_FG021, KN538988.1_FG010, KN539003.1_FG017, KN539011.1_FG013, KN539013.1_FG020, KN539014.1_FG009, KN539055.1_FG001, KN539063.1_FG006, KN539068.1_FG001, KN539073.1_FG010, KN539075.1_FG011, KN539077.1_FG003,
KN539086.1_FG014, KN539108.1_FG001, KN539108.1_FG012, KN539109.1_FG018, KN539121.1_FG001, KN539121.1_FG005, KN539125.1_FG003, KN539127.1_FG006, KN539131.1_FG003, KN539136.1_FG009, KN539193.1_FG004, KN539194.1_FG014, KN539195.1_FG001, KN539224.1_FG003, KN539234.1_FG002, KN539252.1_FG013, KN539266.1_FG007, KN539288.1_FG001, KN539295.1_FG013, KN539311.1_FG001, KN539311.1_FG004, KN539323.1_FG001, KN539340.1_FG006, KN539349.1_FG010, KN539371.1_FG017,
KN539379.1_FG003, KN539387.1_FG005, KN539411.1_FG005, KN539417.1_FG005, KN539420.1_FG001, KN539421.1_FG002, KN539425.1_FG005, KN539443.1_FG007, KN539456.1_FG002, KN539490.1_FG001, KN539508.1_FG004, KN539517.1_FG006, KN539522.1_FG003, KN539536.1_FG001, KN539544.1_FG003, KN539546.1_FG006, KN539602.1_FG007, KN539673.1_FG011, KN539681.1_FG005, KN539681.1_FG009, KN539681.1_FG012, KN539705.1_FG004, KN539713.1_FG001, KN539713.1_FG009, KN539719.1_FG009,
KN539728.1_FG004, KN539773.1_FG005, KN539809.1_FG004, KN539810.1_FG002, KN539821.1_FG008, KN539836.1_FG014, KN539904.1_FG002, KN539915.1_FG010, KN539924.1_FG006, KN539935.1_FG003, KN539945.1_FG003, KN539949.1_FG001, KN539993.1_FG004, KN540038.1_FG001, KN540104.1_FG001, KN540137.1_FG005, KN540139.1_FG006, KN540186.1_FG005, KN540251.1_FG001, KN540265.1_FG004, KN540295.1_FG005, KN540316.1_FG003, KN540422.1_FG004, KN540452.1_FG006, KN540464.1_FG003,
KN540553.1_FG002, KN540634.1_FG005, KN540676.1_FG005, KN540708.1_FG007, KN540725.1_FG004, KN540750.1_FG001, KN540810.1_FG002, KN540972.1_FG003, KN540986.1_FG002, KN541035.1_FG002, KN541249.1_FG002, KN541297.1_FG001, KN541545.1_FG002, KN542256.1_FG002, KN542258.1_FG001
